Coenzyme A biosynthesis in Pseudomonas indica

Class: Cofactor biosynthesis. Proteins placed by automatic annotation (unreviewed entries).

Sub-pathway: CoA from (R)-pantothenate
Step 1 of 5: pantothenate kinase (EC 2.7.1.33). Genes: coaX (SAMN05216186_1552, A0A1G9QGC2)
  (R)-pantothenate + ATP = (R)-4'-phosphopantothenate + ADP + H(+) [RHEA:16373]
Step 3 of 5: phosphopantothenoylcysteine decarboxylase (EC 4.1.1.36); phosphopantothenate--cysteine ligase (CTP) (EC 6.3.2.5). Genes: coaBC (SAMN05216186_101422, A0A1G8TN94)
  N-[(R)-4-phosphopantothenoyl]-L-cysteine + H(+) = (R)-4'-phosphopantetheine + CO2 [RHEA:16793]
  (R)-4'-phosphopantothenate + L-cysteine + CTP = N-[(R)-4-phosphopantothenoyl]-L-cysteine + CMP + diphosphate + H(+) [RHEA:19397]
Step 4 of 5: pantetheine-phosphate adenylyltransferase (EC 2.7.7.3). Genes: coaD (SAMN05216186_11393, A0A1G9GNZ8)
  (R)-4'-phosphopantetheine + ATP + H(+) = 3'-dephospho-CoA + diphosphate [RHEA:19801]
Step 5 of 5: dephospho-CoA kinase (EC 2.7.1.24). Genes: coaE (SAMN05216186_12819, A0A1G9M8E8)
  3'-dephospho-CoA + ATP = ADP + CoA + H(+) [RHEA:18245]
